# CNTN4
Organism: Equus caballus

Ligands in cell-cell communication lists:
1. APLP1: listed by ConnectomeDB2025; inferred from the human pair; PMID 34958801
2. APLP2: listed by ConnectomeDB2025; inferred from the human pair; PMID 34958801
3. APP: listed by ConnectomeDB2025; inferred from the human pair; PMID 31318883, 34958801
4. PTPRG: listed by ConnectomeDB2025; inferred from the human pair; PMID 20133774